L-phenylalanine degradation in Chryseobacterium oranimense

Class: Amino-acid degradation. Proteins placed by automatic annotation (unreviewed entries).

Other members. Genes: SAMN05421866_3405 (A0A1M5UVQ1)
